# Cellular respiration > oxidative phosphorylation > NADH dehydrogenase complex > non-core modules > alpha subcomplex > component NDUFA5

Organism: Solanum tuberosum
Source: MapMan bin assignment (PLAZA 5.0)

Genes assigned to this bin (1):
- LOC102579808 (probable NADH dehydrogenase [ubiquinone] 1 alpha subcomplex subunit 5, mitochondrial)

Identifier: 2.4.1.4.1.4
Parent bin: Cellular respiration > oxidative phosphorylation > NADH dehydrogenase complex > non-core modules > alpha subcomplex
